Protein homeostasis > autophagy > phagophore expansion > ATG8/12-activating E1 protein (ATG7)
Medicago truncatula, MapMan bin assignment (PLAZA 5.0)

Identifier: 19.3.3.2
Parent bin: Protein homeostasis > autophagy > phagophore expansion

Genes assigned to this bin (1):
- Medtr0003s0540
